Organism: Bos grunniens. Proteins placed by automatic annotation (unreviewed entries).

Sub-pathway: UDP-alpha-D-xylose from UDP-alpha-D-glucuronate
Step 1 of 1: UDP-glucuronate decarboxylase (EC 4.1.1.35). Genes: UXS1 (A0A8B9XAJ8)
  UDP-alpha-D-glucuronate + H(+) = UDP-alpha-D-xylose + CO2 [RHEA:23916]

Pathway: UDP-alpha-D-xylose biosynthesis (nucleotide-sugar biosynthesis) in Bos grunniens.
